A KEGG organism pathway
Organism: Brevibacillus ruminantium (Prokaryotes > Bacteria > Bacilli > Brevibacillus)
Derived from the reference map by orthology, which does not show that the pathway is active here.

Reaction sequence 1 (genes listed for only part of it):
(1) L-Glutamate => 4-Aminobutanoate. Reaction R00261. No gene is listed for this step.
(2) 4-Aminobutanoate <=> Succinate semialdehyde. 4-Aminobutanoate + 2-Oxoglutarate <=> Succinate semialdehyde + L-Glutamate (R01648, EC 2.6.1.19). Catalysed by 4-aminobutyrate aminotransferase / (S)-3-amino-2-methylpropionate transaminase / 5-aminovalerate transaminase: gabT (NDK47_16830).
(3) Succinate semialdehyde => Succinate. Succinate semialdehyde + NAD+ + H2O <=> Succinate + NADH + H+ (R00713, EC 1.2.1.16). Catalysed by succinate-semialdehyde dehydrogenase / glutarate-semialdehyde dehydrogenase: NDK47_04650, NDK47_26635. Alternatively: Succinate semialdehyde + NADP+ + H2O <=> Succinate + NADPH + H+ (R00714, EC 1.2.1.16, 1.2.1.79). Catalysed by succinate-semialdehyde dehydrogenase / glutarate-semialdehyde dehydrogenase: NDK47_04650, NDK47_26635.

Further reactions:
L-Glutamate <=> Ammonia + 2-Oxoglutarate. L-Glutamate + NAD+ + H2O <=> 2-Oxoglutarate + Ammonia + NADH + H+ (R00243, EC 1.4.1.2). Catalysed by glutamate dehydrogenase: NDK47_15310, NDK47_26200.
L-Glutamate <=> Ammonia + 2-Oxoglutarate. L-Glutamate + NADP+ + H2O <=> 2-Oxoglutarate + Ammonia + NADPH + H+ (R00248, EC 1.4.1.13). Catalysed by glutamate synthase (NADPH) large chain: NDK47_21800.
L-Glutamine + 2-Oxoglutarate => L-Glutamate. 2 L-Glutamate + NADP+ <=> L-Glutamine + 2-Oxoglutarate + NADPH + H+ (R00114, EC 1.4.1.13). Catalysed by glutamate synthase (NADPH) large chain: NDK47_21800.
L-Glutamate => L-Glutamine. ATP + L-Glutamate + Ammonia <=> ADP + Orthophosphate + L-Glutamine (R00253, EC 6.3.1.2). Catalysed by glutamine synthetase: glnA (NDK47_05200), glnA (NDK47_12510).
L-Glutamine => Ammonia + L-Glutamate. L-Glutamine + H2O <=> L-Glutamate + Ammonia (R00256, EC 3.5.1.2, 6.3.5.5). Catalysed by glutaminase: glsA (NDK47_16155); carbamoyl-phosphate synthase large subunit: carB (NDK47_10190), carB (NDK47_24830); carbamoyl-phosphate synthase small subunit: carA (NDK47_10185), NDK47_24835; phosphoribosylformylglycinamidine synthase subunit PurQ / glutaminase: purQ (NDK47_03580).
L-Glutamine => Carbamoyl phosphate. 2 ATP + L-Glutamine + HCO3- + H2O <=> 2 ADP + Orthophosphate + L-Glutamate + Carbamoyl phosphate (R00575, EC 6.3.5.5). Catalysed by carbamoyl-phosphate synthase large subunit: carB; carbamoyl-phosphate synthase small subunit: carA, NDK47_24835.
2-Oxoglutaramate => 2-Oxoglutarate. 2-Oxoglutaramate + H2O <=> 2-Oxoglutarate + Ammonia (R00269, EC 3.5.1.3). Catalysed by omega-amidase: NDK47_16525.
L-Glutamine => D-Glucosamine 6-phosphate. L-Glutamine + D-Fructose 6-phosphate <=> L-Glutamate + D-Glucosamine 6-phosphate (R00768, EC 2.6.1.16). Catalysed by glutamine---fructose-6-phosphate transaminase (isomerizing): glmS (NDK47_01830).
L-Glutamine => 5-Phosphoribosylamine. 5-Phosphoribosylamine + Diphosphate + L-Glutamate <=> L-Glutamine + 5-Phospho-alpha-D-ribose 1-diphosphate + H2O (R01072, EC 2.4.2.14). Catalysed by amidophosphoribosyltransferase: purF (NDK47_03590).
(S)-1-Pyrroline-5-carboxylate <=> L-Glutamate. (S)-1-Pyrroline-5-carboxylate + NAD+ + 2 H2O <=> L-Glutamate + NADH + H+ (R00707, EC 1.2.1.88). Catalysed by 1-pyrroline-5-carboxylate dehydrogenase: pruA (NDK47_03870).
(S)-1-Pyrroline-5-carboxylate <=> L-Glutamate. (S)-1-Pyrroline-5-carboxylate + NADP+ + 2 H2O <=> L-Glutamate + NADPH + H+ (R00708, EC 1.2.1.88). Catalysed by 1-pyrroline-5-carboxylate dehydrogenase: pruA.
Pyruvate => L-Alanine. L-Alanine + NAD+ + H2O <=> Pyruvate + Ammonia + NADH + H+ (R00396, EC 1.4.1.1). Catalysed by alanine dehydrogenase: ald (NDK47_05165).
2-Oxosuccinamate => Oxaloacetate. 2-Oxosuccinamate + H2O <=> Oxaloacetate + Ammonia (R00348, EC 3.5.1.3). Catalysed by omega-amidase: NDK47_16525.
L-Aspartate => Oxaloacetate. L-Aspartate + H2O + Oxygen <=> Oxaloacetate + Ammonia + Hydrogen peroxide (R00357, EC 1.4.3.16). Catalysed by L-aspartate oxidase: nadB (NDK47_00935).
L-Asparagine => L-Aspartate. L-Asparagine + H2O <=> L-Aspartate + Ammonia (R00485, EC 3.5.1.1). Catalysed by L-asparaginase: NDK47_15300, NDK47_23260.
L-Aspartate => Fumarate. L-Aspartate <=> Fumarate + Ammonia (R00490, EC 4.3.1.1). Catalysed by aspartate ammonia-lyase: aspA (NDK47_06245).
L-Aspartate <=> L-Asparagine. ATP + L-Aspartate + L-Glutamine + H2O <=> AMP + Diphosphate + L-Asparagine + L-Glutamate (R00578, EC 6.3.5.4). Catalysed by asparagine synthase (glutamine-hydrolysing): asnB (NDK47_16490), asnB (NDK47_17305).
L-Aspartate => N6-(1,2-Dicarboxyethyl)-AMP. GTP + IMP + L-Aspartate <=> GDP + Orthophosphate + N6-(1,2-Dicarboxyethyl)-AMP (R01135, EC 6.3.4.4). Catalysed by adenylosuccinate synthase: NDK47_27375.
N6-(1,2-Dicarboxyethyl)-AMP => Fumarate. N6-(1,2-Dicarboxyethyl)-AMP <=> Fumarate + AMP (R01083, EC 4.3.2.2). Catalysed by adenylosuccinate lyase: purB (NDK47_03485).
L-Aspartate => N-Carbamoyl-L-aspartate. Carbamoyl phosphate + L-Aspartate <=> Orthophosphate + N-Carbamoyl-L-aspartate (R01397, EC 2.1.3.2). Catalysed by aspartate carbamoyltransferase catalytic subunit: NDK47_10175.
L-Aspartate => N-(L-Arginino)succinate. ATP + L-Citrulline + L-Aspartate <=> AMP + Diphosphate + N-(L-Arginino)succinate (R01954, EC 6.3.4.5). Catalysed by argininosuccinate synthase: NDK47_24770.
N-(L-Arginino)succinate => Fumarate. N-(L-Arginino)succinate <=> Fumarate + L-Arginine (R01086, EC 4.3.2.1). Catalysed by argininosuccinate lyase: NDK47_04590, argH (NDK47_06675), argH (NDK47_23715), argH (NDK47_24765).

Name of this pathway: Alanine, aspartate and glutamate metabolism - Brevibacillus ruminantium
KEGG pathway brum00250
Class: Metabolism > Amino acid metabolism
